MapMan bin: Protein homeostasis > protein quality control > ER Quality Control (ERQC) machinery > calnexin/calreticulin chaperone system > alpha-1,2 exomannosidase (MNL)
Species: Capsicum annuum
Database: MapMan bin assignment (PLAZA 5.0)
Identifier: 19.1.1.1.4
Parent bin: Protein homeostasis > protein quality control > ER Quality Control (ERQC) machinery > calnexin/calreticulin chaperone system

Genes assigned to this bin (2):
- CAN.G853.9
- CAN.G950.14
